Organism: Alkalihalophilus marmarensis DSM 21297. Proteins placed by automatic annotation (unreviewed entries).

Sub-pathway: L-histidine from 5-phospho-alpha-D-ribose 1-diphosphate
Step 1 of 9: ATP phosphoribosyltransferase (EC 2.4.2.17). Genes: hisG (A33I_17670, U6SMF3)
  1-(5-phospho-beta-D-ribosyl)-ATP + diphosphate = 5-phospho-alpha-D-ribose 1-diphosphate + ATP [RHEA:18473]
Step 3 of 9: phosphoribosyl-AMP cyclohydrolase (EC 3.5.4.19); phosphoribosyl-ATP diphosphatase (EC 3.6.1.31). Genes: hisI (A33I_17640, U6SK43)
  1-(5-phospho-beta-D-ribosyl)-5'-AMP + H2O = 1-(5-phospho-beta-D-ribosyl)-5-[(5-phospho-beta-D-ribosylamino)methylideneamino]imidazole-4-carboxamide [RHEA:20049]
  1-(5-phospho-beta-D-ribosyl)-ATP + H2O = 1-(5-phospho-beta-D-ribosyl)-5'-AMP + diphosphate + H(+) [RHEA:22828]
Step 4 of 9: 1-(5-phosphoribosyl)-5-[(5-phosphoribosylamino)methylideneamino]imidazole-4-carboxamide isomerase (EC 5.3.1.16). Genes: hisA (A33I_17650, U6SN76)
  1-(5-phospho-beta-D-ribosyl)-5-[(5-phospho-beta-D-ribosylamino)methylideneamino]imidazole-4-carboxamide = 5-[(5-phospho-1-deoxy-D-ribulos-1-ylimino)methylamino]-1-(5-phospho-beta-D-ribosyl)imidazole-4-carboxamide [RHEA:15469]
Step 5 of 9: imidazole glycerol-phosphate synthase (EC 4.3.2.10). Genes: hisF (A33I_17645, U6SME8)
  5-[(5-phospho-1-deoxy-D-ribulos-1-ylimino)methylamino]-1-(5-phospho-beta-D-ribosyl)imidazole-4-carboxamide + L-glutamine = D-erythro-1-(imidazol-4-yl)glycerol 3-phosphate + 5-amino-1-(5-phospho-beta-D-ribosyl)imidazole-4-carboxamide + L-glutamate + H(+) [RHEA:24793]
Step 5 of 9: imidazole glycerol-phosphate synthase (EC 4.3.2.10); glutaminase (EC 3.5.1.2). Genes: hisH (A33I_17655, U6SL29)
  5-[(5-phospho-1-deoxy-D-ribulos-1-ylimino)methylamino]-1-(5-phospho-beta-D-ribosyl)imidazole-4-carboxamide + L-glutamine = D-erythro-1-(imidazol-4-yl)glycerol 3-phosphate + 5-amino-1-(5-phospho-beta-D-ribosyl)imidazole-4-carboxamide + L-glutamate + H(+) [RHEA:24793]
  L-glutamine + H2O = L-glutamate + NH4(+) [RHEA:15889]
Step 6 of 9: imidazoleglycerol-phosphate dehydratase (EC 4.2.1.19). Genes: hisB (A33I_17660, U6SKH1)
  D-erythro-1-(imidazol-4-yl)glycerol 3-phosphate = 3-(imidazol-4-yl)-2-oxopropyl phosphate + H2O [RHEA:11040]
Step 7 of 9: histidinol-phosphate transaminase (EC 2.6.1.9). Genes: hisC (A33I_07135, U6SU48)
  L-histidinol phosphate + 2-oxoglutarate = 3-(imidazol-4-yl)-2-oxopropyl phosphate + L-glutamate [RHEA:23744]
Step 8 of 9: histidinol-phosphatase (EC 3.1.3.15). Genes: A33I_16190 (U6SN62), A33I_06810 (U6SR75)
  L-histidinol phosphate + H2O = L-histidinol + phosphate [RHEA:14465]
Step 9 of 9: histidinol dehydrogenase (EC 1.1.1.23). Genes: hisD (A33I_17665, U6SK48)
  L-histidinol + 2 NAD(+) + H2O = L-histidine + 2 NADH + 3 H(+) [RHEA:20641]

Not placed at a step:
Other members. Genes: hisZ (A33I_17675, U6SN80)

Pathway: L-histidine biosynthesis (amino-acid biosynthesis) in Alkalihalophilus marmarensis DSM 21297.
